A KEGG organism pathway
Organism: Paraburkholderia caledonica (Prokaryotes > Bacteria > Betaproteobacteria > Paraburkholderia)
Derived from the reference map by orthology, which does not show that the pathway is active here.
Only part of this genome's gene assignments is listed here.

Reaction sequence 1 (genes listed for only part of it):
1. Chorismate => Anthranilate. Chorismate + Ammonia <=> Anthranilate + Pyruvate + H2O (R00985, EC 4.1.3.27). Catalysed by anthranilate synthase component I: CUJ87_15245; anthranilate synthase component II: CUJ87_15250. Alternatively: Chorismate + L-Glutamine <=> Anthranilate + Pyruvate + L-Glutamate (R00986, EC 4.1.3.27). Catalysed by anthranilate synthase component I: CUJ87_15245; anthranilate synthase component II: CUJ87_15250.
2. Anthranilate <=> N-(5-Phospho-D-ribosyl)anthranilate. N-(5-Phospho-D-ribosyl)anthranilate + Diphosphate <=> Anthranilate + 5-Phospho-alpha-D-ribose 1-diphosphate (R01073, EC 2.4.2.18). Catalysed by anthranilate phosphoribosyltransferase: trpD (CUJ87_15255).
3. N-(5-Phospho-D-ribosyl)anthranilate <=> 1-(2-Carboxyphenylamino)-1-deoxy-D-ribulose 5-phosphate. Reaction R03509.
4. 1-(2-Carboxyphenylamino)-1-deoxy-D-ribulose 5-phosphate <=> Indoleglycerol phosphate. Reaction R03508.
5. Indoleglycerol phosphate <=> L-Tryptophan. L-Serine + Indoleglycerol phosphate <=> L-Tryptophan + D-Glyceraldehyde 3-phosphate + H2O (R02722, EC 4.2.1.20). Catalysed by tryptophan synthase beta chain: trpB (CUJ87_27125).

Further reactions:
- Phosphoenolpyruvate + D-Erythrose 4-phosphate => 2-Dehydro-3-deoxy-D-arabino-heptonate 7-phosphate. Phosphoenolpyruvate + D-Erythrose 4-phosphate + H2O <=> 2-Dehydro-3-deoxy-D-arabino-heptonate 7-phosphate + Orthophosphate (R01826, EC 2.5.1.54). Catalysed by 3-deoxy-7-phosphoheptulonate synthase: CUJ87_02265, CUJ87_23665.
- 3-Dehydroquinate <=> 3-Dehydroshikimate. 3-Dehydroquinate <=> 3-Dehydroshikimate + H2O (R03084, EC 4.2.1.10). Catalysed by 3-dehydroquinate dehydratase II: aroQ (CUJ87_14835).
- Shikimate 3-phosphate <=> 5-O-(1-Carboxyvinyl)-3-phosphoshikimate. Phosphoenolpyruvate + Shikimate 3-phosphate <=> Orthophosphate + 5-O-(1-Carboxyvinyl)-3-phosphoshikimate (R03460, EC 2.5.1.19). Catalysed by 3-phosphoshikimate 1-carboxyvinyltransferase: aroA (CUJ87_12855).
- Phenylpyruvate <=> L-Phenylalanine. L-Phenylalanine + 2-Oxoglutarate <=> Phenylpyruvate + L-Glutamate (R00694, EC 2.6.1.57, 2.6.1.9). Catalysed by histidinol-phosphate aminotransferase: CUJ87_15555; aromatic-amino-acid transaminase: CUJ87_10710.
- 3-(4-Hydroxyphenyl)pyruvate <=> L-Tyrosine. L-Tyrosine + 2-Oxoglutarate <=> 3-(4-Hydroxyphenyl)pyruvate + L-Glutamate (R00734, EC 2.6.1.57, 2.6.1.9). Catalysed by histidinol-phosphate aminotransferase: CUJ87_15555; aromatic-amino-acid transaminase: CUJ87_10710.
- Prephenate => L-Arogenate. Oxaloacetate + L-Arogenate <=> L-Aspartate + Prephenate (R01731, EC 2.6.1.57). Catalysed by aromatic-amino-acid transaminase: CUJ87_10710.
- Indoleglycerol phosphate <=> Indole. Indoleglycerol phosphate <=> Indole + D-Glyceraldehyde 3-phosphate (R02340, EC 4.2.1.20). Catalysed by tryptophan synthase beta chain: trpB.
- Indole => L-Tryptophan. L-Serine + Indole <=> L-Tryptophan + H2O (R00674, EC 4.2.1.20). Catalysed by tryptophan synthase beta chain: trpB.

The pathway described above: Phenylalanine, tyrosine and tryptophan biosynthesis - Paraburkholderia caledonica
KEGG pathway pcj00400
Class: Metabolism > Amino acid metabolism

Modules complete in this genome:
- Shikimate pathway, phosphoenolpyruvate + erythrose-4P => chorismate (M00022)
- Tryptophan biosynthesis, chorismate => tryptophan (M00023)
- Phenylalanine biosynthesis, chorismate => phenylpyruvate => phenylalanine (M00024)
- Tyrosine biosynthesis, chorismate => HPP => tyrosine (M00025)
